Target: Hpcal1
Organism: Rattus norvegicus (translated from human by orthology)
Identifier: P62749
Protein name: Hippocalcin-like protein 1

Regulation collected from pathway and interaction resources:
1. A0A0G2JSI8 regulates transcription of Hpcal1 [HTRIdb; PMID 20610535]
2. Foxp3 regulates transcription of Hpcal1 [HTRIdb; PMID 20554955]
3. Binding partners, no direction known: A0A3B0J1M6 [HuRI, IntAct; PMID 25416956, 32296183]; A6ICT5 [HuRI, IntAct; PMID 32296183]; A6J094 [HPRD, HuRI, IntAct, SPIKE; PMID 16189514, 32296183, 16713569]; A6JK76 [HuRI, IntAct; PMID 25416956, 32296183]; Atxn1 [HPRD, IntAct, SPIKE; PMID 16713569, 32814053]; C16h19orf44 [HuRI, IntAct; PMID 32296183]; D3ZNY7 [HuRI, IntAct; PMID 25416956, 32296183]; Hmg20a [HPRD, IntAct, SPIKE; PMID 16189514, 25416956, 16713569]; Krtap10-1 [HuRI, IntAct; PMID 25416956, 32296183]; Krtap10-10l2 [HuRI, IntAct; PMID 25416956, 32296183]; Krtap10-1l1 [HuRI, IntAct; PMID 25416956, 32296183]; Krtap10-8l1 [HuRI, IntAct; PMID 25416956, 32296183]; Krtap10-9 [HuRI, IntAct; PMID 25416956, 32296183]; Litaf [HuRI, IntAct; PMID 32296183]; Mydgf [HuRI, IntAct; PMID 32296183]